# Streptomycin biosynthesis - Pseudarthrobacter defluvii
KEGG pathway pdel00521
Organism: Pseudarthrobacter defluvii (Prokaryotes > Bacteria > Actinomycetota > Pseudarthrobacter)
Derived from the reference map by orthology, which does not show that the pathway is active here.
Class: Metabolism > Biosynthesis of other secondary metabolites

Streptomycin is an aminocyclitol-aminoglycoside antibiotic produced by Streptomyces griseus. Streptomycin consists of aminocyclitol (streptidine), 6-deoxyhexose (streptose), and N-methyl-L-glucosamine moieties, which are formed by independent biosynthetic pathways. All of the moieties are derived from D-glucose. The streptidine moiety is synthesized via myo-inositol, which is then oxidized at C-1 and transaminated to give scyllo-inosamine. After phosphorylation, the compound is transamidinated by arginine. The same procedure is repeated at the C-3 position. The streptose moiety is made from D-glucose via a dTDP-glucose pathway. The exact biosynthetic route for the N-methyl-L-glucosamine moiety is unknown, though the biosynthetic gene cluster have been proposed.

## dTDP-L-Rha biosynthesis, Glc-1P => dTDP-L-Rha (module M00793, complete in this genome)
1. D-Glucose 1-phosphate => dTDP-glucose. dTTP + D-Glucose 1-phosphate <=> Diphosphate + dTDP-glucose (R02328, EC 2.7.7.24). Catalysed by glucose-1-phosphate thymidylyltransferase: rfbA (JCQ34_12180).
2. dTDP-glucose => dTDP-4-oxo-6-deoxy-D-glucose. dTDP-glucose <=> dTDP-4-oxo-6-deoxy-D-glucose + H2O (R06513, EC 4.2.1.46). Catalysed by dTDP-glucose 4,6-dehydratase: rfbB (JCQ34_12185).
3. dTDP-4-oxo-6-deoxy-D-glucose <=> dTDP-4-dehydro-beta-L-rhamnose (R06514, EC 5.1.3.13). Catalysed by dTDP-4-dehydrorhamnose 3,5-epimerase/reductase: JCQ34_12190.
4. dTDP-4-dehydro-beta-L-rhamnose => dTDP-L-rhamnose. dTDP-L-rhamnose + NADP+ <=> dTDP-4-dehydro-beta-L-rhamnose + NADPH + H+ (R02777, EC 1.1.1.133). Catalysed by dTDP-4-dehydrorhamnose 3,5-epimerase/reductase: JCQ34_12190.

## Further reactions
* D-Glucose 1-phosphate <=> D-Glucose 6-phosphate (R08639, EC 5.4.2.2). Catalysed by phosphoglucomutase: JCQ34_00875.
* D-Glucose 6-phosphate <=> 1D-myo-Inositol 3-phosphate (R07324, EC 5.5.1.4). Catalysed by myo-inositol-1-phosphate synthase: JCQ34_13205.
* 1D-myo-Inositol 3-phosphate => myo-Inositol. 1D-myo-Inositol 3-phosphate + H2O <=> myo-Inositol + Orthophosphate (R01187, EC 3.1.3.25). Catalysed by myo-inositol-1(or 4)-monophosphatase: JCQ34_03905, JCQ34_06310.
* myo-Inositol => 2,4,6/3,5-Pentahydroxycyclohexanone. myo-Inositol + NAD+ <=> 2,4,6/3,5-Pentahydroxycyclohexanone + NADH + H+ (R01183, EC 1.1.1.18). Catalysed by myo-inositol 2-dehydrogenase / D-chiro-inositol 1-dehydrogenase: JCQ34_04035, JCQ34_04435.
* D-Glucose => D-Glucose 6-phosphate. ATP + D-Glucose <=> ADP + D-Glucose 6-phosphate (R00299, EC 2.7.1.2). Catalysed by glucokinase: JCQ34_07470.

## Compounds on the reference map, across all species
D-Glucose; D-Glucose 6-phosphate; D-Glucose 1-phosphate; myo-Inositol; Streptomycin; dTDP-4-dehydro-beta-L-rhamnose; 2,4,6/3,5-Pentahydroxycyclohexanone; dTDP-glucose; Streptidine 6-phosphate; Streptomycin 6-phosphate; 1-Amino-1-deoxy-scyllo-inositol; Dihydrostreptomycin 6-phosphate; 1-Amino-1-deoxy-scyllo-inositol 4-phosphate; 1-Guanidino-1-deoxy-scyllo-inositol 4-phosphate; 1D-1-Guanidino-3-amino-1,3-dideoxy-scyllo-inositol; dTDP-L-rhamnose; dTDP-L-dihydrostreptose; 1D-myo-Inositol 3-phosphate; 1-Guanidino-1-deoxy-scyllo-inositol; 1D-1-Guanidino-1-deoxy-3-dehydro-scyllo-inositol; O-(1->4)-alpha-L-Dihydrostreptosyl-streptidine 6-phosphate; NDP-N-methyl-L-glucosamine; N1-Amidinostreptamine 6-phosphate; dTDP-4-oxo-6-deoxy-D-glucose

## Modules complete in this genome
* dTDP-L-Rha biosynthesis, Glc-1P => dTDP-L-Rha (M00793)

## Drugs
* Streptomycin (INN)

## Related pathways
* Polyketide sugar unit biosynthesis
